Molybdopterin biosynthesis in Ferrimonas lipolytica

Class: Cofactor biosynthesis. Proteins placed by automatic annotation (unreviewed entries).

Member: molybdopterin synthase (EC 2.8.1.12). Genes: moaE (HER31_16145, A0A6H1UGS7)
  2 [molybdopterin-synthase sulfur-carrier protein]-C-terminal-Gly-aminoethanethioate + cyclic pyranopterin phosphate + H2O = molybdopterin + 2 [molybdopterin-synthase sulfur-carrier protein]-C-terminal Gly-Gly + 2 H(+) [RHEA:26333]
Member: molybdopterin molybdotransferase (EC 2.10.1.1). Genes: HER31_14585 (A0A6H1UFY7), moeA (HER31_16120, A0A6H1UL43)
  adenylyl-molybdopterin + molybdate = Mo-molybdopterin + AMP + H(+) [RHEA:35047]
Member: GTP 3',8-cyclase (EC 4.1.99.22). Genes: moaA (HER31_16165, A0A6H1UGQ9), moaA (HER31_14590, A0A6H1UGR9)
  GTP + AH2 + S-adenosyl-L-methionine = (8S)-3',8-cyclo-7,8-dihydroguanosine 5'-triphosphate + 5'-deoxyadenosine + L-methionine + A + H(+) [RHEA:49576]
Member: cyclic pyranopterin monophosphate synthase (EC 4.6.1.17). Genes: moaC (HER31_16155, A0A6H1UJ08)
  (8S)-3',8-cyclo-7,8-dihydroguanosine 5'-triphosphate = cyclic pyranopterin phosphate + diphosphate [RHEA:49580]
Other members. Genes: moaB (HER31_16160, A0A6H1UGX4), moaD (HER31_16150, A0A6H1UKG1)
